Phenylalanine metabolism in Brachyspira aalborgi PC4226IV
Subsystem of AGORA2 Brachyspira aalborgi PC4226IV, a genome-scale metabolic model of Brachyspira aalborgi PC4226IV, version 2.01. It holds 10 reactions and 12 genes.

- D-Erythrose 4-phosphate + Water + Phosphoenolpyruvate => 2-Dehydro-3-deoxy-D-arabino-heptonate 7-phosphate + hydrogenphosphate in the cytosol. 3-deoxy-D-arabino-heptulosonate 7-phosphate synthetase (EC 4.1.2.15), encoded by (Brachyspira_aalborgi_PC4226IV__.RAST.CDS.1574 or Brachyspira_aalborgi_PC4226IV__.RAST.CDS.350) and unknown genes.
- 2-Dehydro-3-deoxy-D-arabino-heptonate 7-phosphate => 3-Dehydroquinate + hydrogenphosphate in the cytosol. 3-dehydroquinate synthase (EC 4.2.3.4), encoded by Brachyspira_aalborgi_PC4226IV__.RAST.CDS.1563.
- 3-Dehydroquinate => 3-Dehydroshikimate + Water in the cytosol. 3-dehydroquinate dehydratase, irreversible (EC 4.2.1.10), encoded by Brachyspira_aalborgi_PC4226IV__.RAST.CDS.945.
- 3-Dehydroshikimate + proton + Nicotinamide adenine dinucleotide phosphate - reduced <=> Nicotinamide adenine dinucleotide phosphate + Shikimate in the cytosol. shikimate dehydrogenase (EC 1.1.1.25), encoded by Brachyspira_aalborgi_PC4226IV__.RAST.CDS.944.
- ATP + Shikimate => ADP + proton + Shikimate 5-phosphate in the cytosol. shikimate kinase (EC 2.7.1.71), encoded by Brachyspira_aalborgi_PC4226IV__.RAST.CDS.952.
- Phosphoenolpyruvate + Shikimate 5-phosphate <=> 5-O-(1-Carboxyvinyl)-3-phosphoshikimate + hydrogenphosphate in the cytosol. 3-phosphoshikimate 1-carboxyvinyltransferase (EC 2.5.1.19), encoded by Brachyspira_aalborgi_PC4226IV__.RAST.CDS.2470.
- 5-O-(1-Carboxyvinyl)-3-phosphoshikimate => chorismate + hydrogenphosphate in the cytosol. chorismate synthase (EC 4.2.3.5), encoded by Brachyspira_aalborgi_PC4226IV__.RAST.CDS.744.
- 4-Hydroxy-2-oxopentanoate => Acetaldehyde + Pyruvate in the cytosol. 4-hydroxy-2-oxopentanoate aldolase (EC 4.1.3.39), encoded by Brachyspira_aalborgi_PC4226IV__.RAST.CDS.2593 or Brachyspira_aalborgi_PC4226IV__.RAST.CDS.368.
- 2-Oxoglutarate + L-phenylalanine <=> L-glutamate + keto-phenylpyruvate in the cytosol. Phenylalanine Transaminase (EC 2.6.1.1, 2.6.1.42, 2.6.1.5, 2.6.1.57, 2.6.1.58, 2.6.1.9), encoded by Brachyspira_aalborgi_PC4226IV__.RAST.CDS.1164 and unknown gene.
- proton + Prephenate => Carbon dioxide + Water + keto-phenylpyruvate in the cytosol. prephenate dehydratase (EC 4.2.1.51), encoded by Brachyspira_aalborgi_PC4226IV__.RAST.CDS.951.